L-methionine biosynthesis via de novo pathway in Rhizobium giardinii

Class: Amino-acid biosynthesis. Proteins placed by automatic annotation (unreviewed entries).

Sub-pathway: L-homocysteine from O-succinyl-L-homoserine
Step 1 of 1. Genes: metZ (GGD55_000387, A0A7W8U6H5)
  O-succinyl-L-homoserine + hydrogen sulfide = L-homocysteine + succinate [RHEA:27826]

Sub-pathway: L-homoserine from L-aspartate
Step 1 of 3: aspartate kinase (EC 2.7.2.4). Genes: GGD55_001820 (A0A7W8U954)
  L-aspartate + ATP = 4-phospho-L-aspartate + ADP [RHEA:23776]
Step 2 of 3: aspartate-semialdehyde dehydrogenase (EC 1.2.1.11). Genes: asd (GGD55_003563, A0A7W8X9P6)
  L-aspartate 4-semialdehyde + phosphate + NADP(+) = 4-phospho-L-aspartate + NADPH + H(+) [RHEA:24284]

Sub-pathway: L-methionine from L-homocysteine (MetH route)
Step 1 of 1: methionine synthase (EC 2.1.1.13). Genes: GGD55_003212 (A0A7W8UBU9)
  (6S)-5-methyl-5,6,7,8-tetrahydrofolate + L-homocysteine = (6S)-5,6,7,8-tetrahydrofolate + L-methionine [RHEA:11172]

Sub-pathway: O-acetyl-L-homoserine from L-homoserine
Step 1 of 1: homoserine O-acetyltransferase (EC 2.3.1.31). Genes: metAA (GGD55_003340, A0A7W8X8X0)
  L-homoserine + acetyl-CoA = O-acetyl-L-homoserine + CoA [RHEA:13701]

Not placed at a step:
Other members. Genes: GGD55_002740 (A0A7W8UAY6), GGD55_004936 (A0A7W8UHB4)
